Regulon: LOC103856245 targets (part 1 of 5)
Species: Brassica rapa
Database: PlantRegMap

Genes with the motif in their promoter (9978):
LOC103842870 LOC103842230 LOC103853732 LOC103863914 LOC103864093 LOC103864195 LOC103841644 LOC103837677 LOC103854264 LOC103837890 LOC103865980 LOC103864432 LOC103862473 LOC103871838 LOC103868448 LOC103870207 LOC103867578 LOC103846548 LOC103836528 LOC103842315 LOC103834703 LOC103827539 LOC103864489 LOC103828990 LOC103839828
LOC103845461 LOC103872271 LOC103832049 LOC103840013 LOC103841260 LOC103857314 LOC103830278 LOC103847423 LOC103875324 LOC103833979 LOC103862414 LOC103853741 LOC103829456 LOC103867763 LOC103838694 LOC103854052 LOC103874784 LOC103867667 LOC103852875 LOC103858699 LOC103854297 LOC103864256 LOC103838202 LOC103845003 LOC103857964
LOC103832436 LOC103850790 LOC103865560 LOC103847797 LOC103872221 LOC103827949 LOC103836046 LOC103835038 LOC103861731 LOC103874989 LOC103873186 LOC103837314 LOC103852862 LOC103859249 LOC103853980 LOC103833900 LOC103841651 LOC103851236 LOC103831001 LOC103847188 LOC103830000 LOC103854918 LOC103858383 LOC103873027 LOC103868733
LOC103835274 LOC103846227 LOC103855765 LOC103842156 LOC103857474 LOC103871726 LOC103837092 LOC103851817 LOC103856798 LOC103841921 LOC103838951 LOC103844169 LOC103868585 TRNAT-CGU LOC103841057 LOC103839615 LOC103849056 LOC103834498 LOC103864817 LOC103831217 LOC103839755 LOC103871811 LOC103849710 LOC103838263 LOC103829374
LOC103841817 LOC103844779 LOC103850218 LOC103836500 LOC103830954 LOC103874265 LOC103829182 LOC103834226 LOC103860670 LOC103832786 LOC103848446 LOC103871272 LOC103855814 LOC103828471 LOC103832637 LOC103829961 LOC103834980 LOC103873382 LOC103850173 LOC103845993 LOC103845869 LOC103839914 LOC103855668 LOC103836499 LOC103869186
LOC103845973 LOC103842757 LOC103872654 LOC103834087 LOC103867976 LOC103834048 LOC103828223 LOC103870647 LOC103873220 LOC103851090 LOC103827987 LOC103871587 LOC103836646 LOC103852163 LOC103865705 LOC103861293 LOC103869975 LOC103870584 LOC103844719 LOC103849734 LOC103869316 LOC103846044 LOC103862797 LOC103839069 LOC103874112
LOC103859347 LOC103859338 LOC103864100 LOC103847719 LOC103851271 LOC103835195 LOC103862743 LOC103830078 LOC103867296 LOC103831870 LOC103856851 LOC103846417 LOC103835158 LOC103830642 LOC103848092 LOC103852859 LOC103838893 LOC103831447 LOC103871108 LOC103871745 LOC103839759 TRNAI-GAU LOC103868297 LOC103873004 LOC103858306
LOC103839026 LOC103872170 LOC103859855 LOC103842478 LOC103870603 LOC103868976 LOC103873585 LOC103836555 LOC103849781 LOC103862993 LOC103873624 LOC103846239 LOC103838877 LOC103849582 LOC103864662 LOC103839475 LOC103875294 LOC103871514 LOC103869024 LOC103861935 LOC103848416 LOC103862438 LOC103836521 LOC103866336 LOC103850537
LOC103842487 LOC103871318 LOC103835618 LOC103874357 LOC103869628 LOC103871060 LOC103868285 LOC103871647 LOC103850387 LOC103858347 LOC103865736 LOC103853649 LOC103835929 LOC103864657 LOC103870754 LOC103859381 LOC103851734 LOC103832569 LOC103854141 LOC103854861 LOC103869585 LOC103846631 LOC103870125 LOC103843045 LOC103856075
LOC103859621 LOC103846994 LOC103864552 LOC103249159 LOC103874700 LOC103850870 LOC103870275 LOC103831411 LOC103845834 LOC103845697 LOC103855480 LOC103837713 LOC103832700 LOC103858006 LOC103828467 LOC103844310 LOC103841771 LOC103855419 LOC103834776 LOC103858157 LOC103851945 LOC103837466 LOC103845046 LOC103847137 LOC103833452
LOC103828963 LOC103834575 LOC103847765 LOC103867530 LOC103829051 LOC103874059 LOC103864371 LOC103837337 LOC103833590 LOC103832889 LOC103860244 LOC103829655 LOC103829914 LOC103851103 LOC103866025 LOC103830668 LOC103872368 LOC103828806 LOC103871783 LOC103835115 LOC103865488 LOC103828189 LOC103862547 LOC103847949 LOC103834026
LOC103861803 LOC103831220 LOC103832088 LOC103861688 LOC103846857 LOC103835220 LOC103875227 LOC103857393 LOC103836925 LOC103850646 LOC103854865 LOC103855014 LOC103871940 LOC103828009 LOC103829205 LOC103874400 LOC103858202 LOC103844293 LOC103839029 LOC103851911 LOC103856573 LOC103838982 LOC103864031 LOC103852653 LOC103852302
LOC103866786 LOC103835798 LOC103870756 LOC103861525 LOC103851958 LOC103873112 LOC103843609 LOC103871330 LOC103829297 LOC103839171 LOC103862354 LOC103850677 LOC103863864 LOC103832496 LOC103874089 LOC103862216 LOC103875146 LOC103869879 LOC103833541 LOC103859281 LOC103845318 LOC103830645 LOC103832199 LOC103828256 LOC103847326
LOC103862029 LOC103827715 LOC103835766 LOC103843439 LOC103858023 LOC103856805 LOC103873008 LOC103871907 LOC103832824 LOC103873397 LOC103837440 LOC103872424 LOC103875293 LOC103862789 LOC103850147 LOC103872584 LOC103871598 LOC103827857 LOC103839050 LOC103868831 LOC103852451 LOC103859879 LOC103861390 LOC103844300 LOC103847419
LOC103871704 LOC103834554 LOC103864098 LOC103836271 TRNAL-AAG LOC103869297 TRNAM-CAU LOC103859472 LOC103860793 LOC103871545 LOC103867608 LOC103829402 LOC103830651 LOC103863513 LOC103842909 LOC103855537 LOC103844315 LOC103854553 LOC103840389 LOC103847692 LOC103867356 LOC103828727 LOC103845069 LOC103866737 LOC103855902
LOC103836367 LOC103838221 LOC103843944 LOC103866823 LOC103855804 LOC103851143 LOC103844982 LOC103843597 LOC103839450 LOC103861360 LOC103858579 LOC103860082 LOC103833027 LOC103837675 LOC103860655 LOC103864336 LOC103844712 LOC103870883 LOC103867990 LOC103856031 LOC103859409 LOC103837254 LOC103843947 LOC103838904 LOC103860370
LOC103872946 LOC103874291 LOC103840638 LOC103871814 LOC103849791 LOC103868219 LOC103858128 LOC103843737 LOC103866183 LOC103829452 LOC103860976 LOC103870041 LOC103838512 LOC103842462 LOC103864280 LOC103845365 LOC103872879 LOC103859959 LOC103859709 LOC103870037 LOC103841564 LOC103838542 LOC103840287 LOC103873190 LOC103858210
LOC103839018 LOC103860474 LOC103828949 LOC103846915 LOC103863640 LOC103858967 LOC103828772 LOC103867201 LOC103858256 LOC103829089 LOC103867556 LOC103835477 LOC103871392 LOC103841352 LOC103864297 LOC103853048 LOC103872252 LOC103850119 LOC103839711 LOC103830726 LOC103828234 LOC103849718 LOC103862925 LOC103830733 LOC103843104
LOC103834667 LOC103875218 LOC103838629 LOC103849658 LOC103860095 LOC103840806 LOC103844144 LOC103865075 LOC103874412 LOC103840831 LOC103830332 LOC103843203 LOC103836524 LOC103872958 LOC103834390 LOC103831917 LOC103853886 LOC103854457 LOC103870909 LOC103840781 LOC103828445 LOC103832630 LOC103841650 LOC103851413 LOC103863989
LOC103873932 LOC103842070 LOC103860381 LOC103865846 LOC103854395 LOC103832804 LOC103865118 LOC103837366 LOC103864364 LOC103837575 LOC103828561 LOC103858605 LOC103845008 LOC103830937 LOC103848395 LOC103828589 LOC103858065 LOC103871442 LOC103858716 LOC103828269 LOC103848365 LOC103866327 TRNAG-GCC LOC103837790 LOC103836787
LOC103846063 LOC103849206 LOC103875270 LOC103862581 LOC103839877 LOC103838743 LOC103850714 LOC103867287 LOC103864593 LOC103853588 LOC103832259 LOC103842886 LOC103852139 LOC103829991 LOC103841144 LOC103844563 LOC103840826 LOC103871192 LOC103832152 LOC103860788 LOC103834826 LOC103866099 LOC103866773 LOC103850165 LOC103835681
LOC103829963 LOC103868202 LOC103870892 LOC103831946 LOC103830310 LOC103830760 LOC103859399 LOC103847461 LOC103840369 LOC103853721 LOC103870895 LOC103861405 LOC103828436 LOC103866701 LOC103830779 LOC103870559 LOC103860275 LOC103864744 LOC103832300 LOC103840742 LOC103856261 LOC103848482 LOC103836785 LOC103851860 LOC103844652
LOC103857303 LOC103866129 LOC103856260 LOC103856917 LOC103868996 LOC103860538 LOC103828771 LOC103863126 LOC103849898 LOC103858415 LOC103874061 LOC103874084 LOC103843443 LOC103850720 LOC103845347 LOC103856291 LOC103852984 LOC103842834 LOC103846945 LOC103840677 LOC103873168 LOC103864229 LOC103869314 LOC103833672 LOC103827968
LOC103869421 LOC103862456 LOC103856926 LOC103874601 LOC103856100 LOC103846675 LOC103869949 LOC103837725 LOC103847707 LOC103838611 LOC103845205 LOC103840273 LOC103873185 LOC103838049 LOC103861822 LOC103869169 LOC103873154 LOC103874884 LOC103852734 LOC103831019 LOC103860353 LOC103839020 LOC103856631 LOC103827775 LOC103838453
LOC103866208 LOC103857952 LOC103867805 LOC103857673 LOC103844834 LOC103841075 LOC103857207 LOC103843650 LOC103831781 LOC103862897 LOC103872763 LOC103836748 LOC103859314 LOC103834406 LOC103862735 LOC103855266 LOC103872352 LOC103859241 LOC103844450 LOC103865027 TRNAS-UGA LOC103853379 LOC103828219 LOC103868176 LOC103864194
LOC103838589 LOC103847164 LOC103839045 LOC103842840 LOC103857283 LOC103844391 LOC103857804 LOC103854914 LOC103874289 LOC103861495 LOC103872971 LOC103845709 LOC103844492 LOC103847058 LOC103872647 LOC103842489 LOC103852818 LOC103839707 LOC103859603 LOC103873983 LOC103852736 LOC103849113 LOC103866735 LOC103839816 LOC103859847
LOC103833758 LOC103843654 LOC103855157 LOC103842569 LOC103857721 LOC103866703 LOC103857136 LOC103842885 LOC103838432 LOC103861868 LOC103868637 LOC103828360 LOC103834455 LOC103831040 LOC103833382 LOC103831051 LOC103847607 LOC103867708 LOC103869523 LOC103835364 LOC103834986 LOC103873920 LOC103868939 LOC103856910 TRNAN-GUU
LOC103832563 LOC103836124 LOC103858696 LOC103845043 LOC103837278 LOC103838456 LOC103830370 LOC103874488 LOC103851954 LOC103832986 LOC103864259 LOC103868624 LOC103839752 LOC103869806 LOC103844664 LOC103855143 LOC103827892 LOC103846398 LOC103858175 LOC103848250 LOC103866526 LOC103852892 LOC103860126 TRNAT-UGU LOC103871843
LOC103861256 LOC103830010 LOC103872128 LOC103867967 LOC103874723 LOC103863018 LOC103846578 LOC103833921 LOC103852235 LOC103873152 LOC103864838 LOC103845602 LOC103867424 LOC103859723 LOC103852415 LOC103858510 LOC103875247 LOC103871973 LOC103842097 LOC103830982 LOC103874693 LOC103832481 LOC103837422 LOC103866559 LOC103834117
LOC103850966 LOC103829064 LOC103865506 LOC103852168 LOC103868359 LOC103829920 LOC103839220 LOC103830316 LOC103857454 LOC103843799 LOC103834102 LOC103872038 LOC103873067 LOC103836919 LOC103849503 LOC103852735 LOC103835683 LOC103874971 LOC103832013 LOC103852291 LOC103861671 LOC103835097 LOC103865256 LOC103828635 LOC103859943
LOC103846052 LOC103875337 LOC103844626 LOC103833155 LOC103874522 LOC103858255 LOC103837136 LOC103863204 LOC103828815 LOC103860945 LOC103860320 LOC103846272 LOC103872052 LOC103849619 LOC103845137 LOC103827915 LOC103830533 LOC103868788 LOC103868607 LOC103841527 LOC103844842 LOC103872814 LOC103860946 LOC103869369 LOC103871517
LOC103862990 LOC103842150 LOC103842021 LOC103867520 LOC103844508 LOC103847123 LOC103833186 LOC103835209 LOC103843963 LOC103845372 LOC103859364 LOC103874482 LOC103869580 LOC103840074 LOC103828148 LOC103849900 LOC103832237 LOC103841529 LOC103856704 LOC103865448 LOC103837497 LOC103850226 LOC103868046 LOC103844022 LOC103863198
LOC103836515 LOC103834688 LOC103864225 LOC103854628 LOC103874564 LOC103853371 LOC103838033 LOC103867776 LOC103840832 LOC103872582 LOC103847115 LOC103831204 LOC103873813 LOC103870656 LOC103839467 LOC103843912 LOC103874503 LOC103855272 LOC103830622 LOC103870657 LOC103868095 LOC103838869 LOC103841507 LOC103833249 LOC103840671
LOC103873692 LOC103847996 LOC103848465 LOC103829595 LOC103855110 LOC103873063 LOC103862632 LOC103870315 LOC103872085 LOC103857578 LOC103860754 LOC103873472 LOC103832146 LOC103849994 LOC103869660 LOC103866282 LOC103846358 LOC103833597 LOC103842245 LOC103829605 LOC103835872 LOC103858160 LOC103829975 LOC103840986 LOC103850789
LOC103853323 LOC103874100 LOC103857505 LOC103838434 LOC103851725 LOC103856907 LOC103844243 LOC103847336 LOC103872981 LOC103858784 LOC103834870 LOC103871791 LOC103855380 LOC103830648 LOC103856656 LOC103861392 LOC103835223 LOC103871634 LOC103868152 LOC103851410 LOC103853388 LOC103874869 LOC103867277 LOC103840822 LOC103853715
LOC103855723 LOC103829369 LOC103868346 LOC103851821 LOC103859673 LOC103844012 LOC103855514 LOC103854586 LOC103854300 LOC103868750 LOC103827800 LOC103867522 LOC103842267 LOC103842838 LOC103832855 LOC103842704 LOC103828185 LOC103829504 LOC103830027 LOC103838668 LOC103840858 LOC103828597 LOC103860703 LOC103843948 LOC103854670
LOC103827765 LOC103842404 LOC103874983 LOC103860683 LOC103854131 LOC103863915 LOC103861975 LOC103833689 LOC103843170 LOC103863023 LOC103835315 LOC103833701 LOC103838774 LOC103833288 LOC103832716 LOC103856220 LOC103856248 LOC103828519 LOC103861645 LOC103851985 LOC103874969 LOC103845076 LOC103854301 LOC103871834 LOC103867885
LOC103830598 LOC103836093 LOC103844585 LOC103852872 LOC103871152 LOC103831056 LOC103836522 LOC103855324 LOC103832173 LOC103858019 LOC103874807 LOC103846725 LOC103862349 LOC103828061 LOC103870347 LOC103845512 LOC103866305 LOC103873742 LOC103869814 LOC103847670 LOC103864800 LOC103836731 LOC103863798 LOC103859567 LOC103874455
LOC103871964 LOC103828080 LOC103837041 LOC103858910 LOC103855119 LOC103844205 LOC103828618 LOC103867516 LOC103861212 LOC103835825 LOC103852777 LOC103844625 LOC103828154 LOC103845128 LOC103849168 LOC103860450 LOC103837369 LOC103835127 LOC103834508 LOC103855819 LOC103837701 LOC103839490 LOC103873976 LOC103833455 LOC103871994
LOC103846259 LOC103840152 LOC103875348 LOC103841820 LOC103833743 LOC103839805 LOC103873485 LOC103873328 LOC103841599 LOC103847027 LOC103828183 LOC103867910 LOC103874457 LOC103834080 LOC103846657 LOC103863618 LOC103865068 LOC103828412 LOC103849842 LOC103843953 LOC103827971 LOC103862697 LOC103840317 LOC103827508 LOC103836936
LOC103846647 LOC103834000 LOC103845681 LOC103830955 LOC103835374 LOC103833422 LOC103846328 LOC103836733 LOC103828674 LOC103873232 LOC103831037 LOC103829540 LOC103869342 LOC103828003 LOC103873948 LOC103865194 LOC103829383 LOC103829581 LOC103839328 LOC103862366 LOC103831065 LOC103849514 LOC103851444 LOC103874026 LOC103835280
LOC103851838 LOC103840741 LOC103870386 LOC103840193 LOC103832460 LOC103849528 LOC103847425 LOC103866006 LOC103861712 LOC103865258 LOC103875361 LOC103849879 LOC103859986 LOC103866976 LOC103843145 LOC103828699 LOC103843054 LOC103832231 LOC103836666 LOC103861611 LOC103843433 LOC103831855 LOC103858571 LOC103861628 LOC103853498
LOC103868725 LOC103858228 LOC103846603 TRNAP-CGG LOC103855860 LOC103834460 LOC103835234 LOC103838227 LOC103841821 LOC103853931 LOC103865113 LOC103852796 LOC103850718 LOC103858223 LOC103831104 LOC103862636 LOC103840254 LOC103830587 LOC103853851 LOC103857426 LOC103837958 LOC103871534 LOC103837578 LOC103832964 LOC103863543
LOC103829607 LOC103866207 LOC103862126 LOC103855275 LOC103834069 LOC103852122 LOC103874220 LOC103855835 LOC103845583 LOC103869197 LOC103837742 LOC103844918 LOC103858270 LOC103858124 LOC103834323 LOC103854446 LOC103839135 LOC103849042 LOC103831350 LOC103851428 LOC103841367 LOC103849218 LOC103842137 LOC103863658 LOC103868279
LOC103845469 LOC103871781 LOC103860895 LOC103870247 LOC103838250 LOC103835919 LOC103835110 LOC103855070 LOC103845037 LOC103862964 LOC103865290 LOC103860591 LOC103874588 LOC103874035 LOC103871277 LOC103850263 LOC103855504 LOC103857958 LOC103842656 LOC103871999 LOC103851827 LOC103852631 LOC103850349 LOC103853411 LOC103845580
LOC103863060 LOC103832940 LOC103834168 LOC103870281 LOC103845430 LOC103842793 LOC103861706 LOC103849212 LOC103865763 LOC103843744 LOC103842401 LOC103848725 LOC103868543 LOC103839545 LOC103868892 LOC103845772 LOC103861619 LOC103873378 LOC103872150 LOC103872719 LOC103850536 LOC103858922 LOC103871100 LOC103842063 LOC103846146
LOC103865082 LOC103831990 LOC103838737 LOC103828655 LOC103842589 LOC103874285 LOC103862546 LOC103871251 LOC103850425 LOC103852605 LOC103864515 LOC103840744 LOC103840968 LOC103829706 LOC103838467 LOC103858516 LOC103868087 LOC103859023 LOC103865771 LOC103863546 LOC103863367 LOC103838374 LOC103834692 LOC103840973 LOC103867687
LOC103870327 LOC103863348 LOC103845812 LOC103835512 LOC103847342 LOC103828213 LOC103854869 LOC103868758 LOC103844287 LOC103869470 LOC103862348 LOC103866604 LOC103839144 LOC103839227 LOC103873434 LOC103854797 LOC103841570 LOC103858469 LOC103837258 LOC103870142 LOC103830459 LOC103831119 LOC103861280 LOC103874734 LOC103842147
LOC103833812 LOC103856882 LOC103828438 LOC103829984 LOC103844988 LOC103840835 LOC103850325 LOC103860302 LOC103861024 LOC103834484 LOC103863907 LOC103835500 LOC103838073 LOC103863422 LOC103860042 LOC103844357 LOC103858965 LOC103835412 LOC103871169 LOC103841732 LOC103834791 LOC103859391 LOC103833924 LOC103865855 LOC103860853
LOC103864198 LOC103844733 LOC103874280 LOC103857079 LOC103862553 LOC103864462 LOC103857023 LOC103836189 LOC103863405 LOC103856112 LOC103835672 LOC103850360 LOC103847578 LOC103867595 LOC103845534 LOC103854533 LOC103857424 LOC103850344 LOC103854970 LOC103861223 LOC103837516 LOC103829366 LOC103857245 LOC103846957 LOC103843244
LOC103838954 LOC103830045 LOC103863154 LOC103854205 LOC103846310 LOC103870490 LOC103841580 LOC103872831 LOC103856228 LOC103845483 LOC103866696 LOC103852810 LOC103855525 LOC103843130 LOC103841230 LOC103841014 LOC103871470 LOC103830547 LOC103841436 LOC103864454 LOC103831977 LOC103859221 LOC103852998 LOC103831238 LOC103841912
LOC103857888 LOC103833158 LOC103830272 LOC103849350 LOC103830807 LOC103829531 LOC103839264 LOC103841219 LOC103862343 LOC103834877 LOC103863138 LOC103849030 LOC103862861 LOC103828795 LOC103863908 LOC103872415 LOC103872773 LOC103855058 LOC103871594 LOC103875447 LOC103829067 LOC103834282 LOC103862314 LOC103853928 LOC103871966
LOC103837079 LOC103856778 LOC103849201 LOC103874453 LOC103869279 LOC103874478 LOC103864488 LOC103870424 LOC103834766 LOC103835297 LOC103857267 LOC103838946 LOC103875359 LOC103840144 LOC103830696 LOC103829029 LOC103837359 LOC103850857 LOC103857398 LOC103856002 LOC103838088 LOC103872472 LOC103841851 LOC103832675 LOC103829759
LOC103828362 LOC103841417 LOC103843471 LOC103841983 LOC103839295 LOC103850225 LOC103832728 LOC103872835 LOC103843401 LOC103858326 LOC103829987 LOC103831939 LOC103851358 LOC103852019 LOC103839352 LOC103840478 LOC103852397 LOC103867626 LOC103858703 LOC103829334 LOC103868777 LOC103850941 LOC103863021 LOC103869956 LOC103873311
LOC103846943 LOC103863043 LOC103845595 LOC103875130 LOC103832208 LOC103835827 LOC103864230 LOC103831045 LOC103836713 LOC103834618 LOC103834131 LOC103855982 LOC103834018 LOC103831711 LOC103855985 LOC103846112 LOC103841502 LOC103834344 LOC103850965 LOC103845058 LOC103866016 LOC103828933 LOC103852976 LOC103836459 LOC103857831
LOC103830258 LOC103863048 LOC103831254 LOC103875363 LOC103865391 LOC103861035 LOC103852232 LOC103871548 LOC103850135 LOC103867890 LOC103871253 LOC103841490 LOC103869624 LOC103862937 LOC103856846 LOC103848073 LOC103841407 LOC103832756 LOC103862401 LOC103832882 LOC103875159 LOC103851582 LOC103850120 LOC103831202 LOC103858734
LOC103829764 LOC103836633 LOC103858102 LOC103832431 LOC103830924 LOC103852240 LOC103830682 LOC103849346 LOC103874066 LOC103864746 LOC103861091 LOC103857783 LOC103857031 LOC103869201 LOC103843310 LOC103865805 LOC103844072 LOC103851857 LOC103840539 LOC103871380 LOC103847481 LOC103844083 LOC103854407 LOC103859189 LOC103858567
LOC103842685 LOC103828800 LOC103859346 LOC103869414 LOC103855120 LOC103874326 LOC103868886 LOC103837022 LOC103871883 LOC103849869 LOC103866132 LOC103850091 LOC103853261 LOC103859900 LOC103831707 LOC103855028 LOC103829432 LOC103831696 LOC103872045 LOC103837225 LOC103873357 LOC103831117 LOC103851122 LOC103852319 LOC103854191
LOC103849455 LOC103850916 LOC103843554 LOC103843034 LOC103837173 LOC103874585 LOC103858448 LOC103836710 LOC103871947 LOC103830669 LOC103869847 LOC103827776 LOC103868160 LOC103854780 LOC103837862 LOC103850988 LOC103852772 LOC103843149 LOC103846526 LOC103846343 LOC103830176 LOC103866330 LOC103831643 LOC103844162 LOC103849341
LOC103855189 LOC103851837 LOC103845757 LOC103865262 LOC103845764 LOC103837888 LOC103833128 LOC103857816 LOC103839495 LOC103849794 LOC103866224 LOC103832368 LOC103867541 LOC103864342 LOC103865751 LOC103864393 LOC103839182 LOC103857791 LOC103852112 LOC103854022 LOC103873918 LOC103835981 LOC103842663 LOC103835828 LOC103867956
LOC103867227 LOC103853570 LOC103846034 LOC103842846 LOC103872180 LOC103863740 LOC103855009 LOC103834482 LOC103864325 LOC103868467 LOC103866064 LOC103873659 LOC103858099 LOC103848686 LOC103831039 LOC103828173 LOC103850081 LOC103852362 LOC103851942 LOC103874281 LOC103858514 LOC103858868 LOC103850025 LOC103868527 LOC103858191
LOC103862199 LOC103874685 LOC103833359 LOC103849005 LOC103868433 LOC103873165 LOC103848077 LOC103843120 LOC103830012 LOC103868411 LOC103858769 LOC103842136 LOC103854891 LOC103844667 LOC103870285 LOC103872320 LOC103833974 LOC103849411 LOC103840326 LOC103853435 LOC103843277 LOC103869636 LOC103849720 LOC103834886 LOC103870034
LOC103829899 LOC103832420 LOC103833765 LOC103832673 LOC103857333 LOC103844197 LOC103850570 LOC103840473 LOC103828096 LOC103828808 LOC103846354 LOC103871950 LOC103850559 LOC103868239 LOC103834636 LOC103868100 LOC103850003 LOC103870466 LOC103840472 LOC103845614 LOC103838686 LOC103834272 LOC103840716 LOC103856139 LOC103839205
LOC103841691 LOC103845607 LOC103837678 LOC103849759 LOC103844551 LOC103842722 LOC103859735 LOC103831209 LOC103875308 LOC103861954 LOC103858244 LOC103846443 LOC103871882 LOC103830905 LOC103827983 LOC103830466 LOC103828215 LOC103873463 LOC103835264 LOC103874372 LOC103838896 LOC103869396 LOC103837262 LOC103827560 LOC103861353
LOC103840773 LOC103865910 LOC103863968 LOC103828774 LOC103858355 LOC103839769 LOC103858366 LOC103846841 LOC103849549 LOC103838581 LOC103843599 LOC103855558 LOC103859172 LOC103861368 LOC103839802 LOC103865563 LOC103862850 LOC103863136 LOC103836517 LOC103854485 LOC103841561 LOC103846661 LOC103864250 LOC103839087 LOC103842693
LOC103845796 LOC103868023 LOC103873068 LOC103859204 LOC103868643 LOC103875336 LOC103869196 LOC103852548 LOC103872741 LOC103848541 LOC103870145 LOC103858845 LOC103872733 LOC103856466 LOC103833883 LOC103868329 LOC103830453 LOC103859050 LOC103847026 LOC103844832 LOC103848628 LOC103852811 LOC103858185 LOC103859253 LOC103830821
LOC103851284 LOC103843300 LOC103834965 LOC103856874 LOC103851689 LOC103846478 LOC103873950 LOC103830065 LOC103834900 LOC103858220 LOC103861331 LOC103874345 LOC103865738 LOC103827700 LOC103832613 LOC103832135 LOC103843596 LOC103831172 LOC103851656 LOC103869777 LOC103855145 LOC103856109 LOC103869566 LOC103855231 LOC103870840
LOC103834820 LOC103832785 LOC103852887 LOC103850122 LOC103842588 LOC103837746 LOC103875202 LOC103829927 LOC103828582 LOC103842214 LOC103828671 LOC103848466 LOC103831552 LOC103835566 LOC103850137 LOC103835134 LOC103838232 LOC103830366 LOC103830537 LOC103838835 LOC103853285 LOC103862713 LOC103845800 LOC103857776 TRNAE-UUC
LOC103871841 LOC103859841 LOC103848487 LOC103841521 LOC103863999 LOC103868148 LOC103847488 LOC103827826 LOC103843734 LOC103846566 LOC103841488 LOC103837204 LOC103841610 LOC103836151 LOC103870475 LOC103852944 LOC103828469 LOC103860629 LOC103872646 LOC103837963 LOC103851602 LOC103834904 LOC103854995 LOC103852120 LOC103853317
LOC103873971 LOC103866335 LOC103831945 LOC103853535 LOC103837820 LOC103841982 LOC103851068 LOC103859530 LOC103834430 LOC103859116 LOC103842092 LOC103853501 LOC103838858 LOC103873424 LOC103864855 LOC103867089 LOC103833623 LOC103871965 LOC103856172 LOC103858955 LOC103829104 LOC103830263 LOC103851414 LOC103843413 LOC103834324
LOC103869733 LOC103848865 LOC103843536 LOC103866329 LOC103856635 LOC103843993 LOC103829313 LOC103857927 LOC103872510 LOC103848419 LOC103870547 LOC103854732 LOC103845845 LOC103858349 LOC103846621 LOC103829485 LOC103840553 LOC103853648 LOC103864213 LOC103847881 LOC103862400 LOC103834383 LOC103836693 LOC103848624 LOC103853792
LOC103845342 LOC103855594 LOC103875116 LOC103830347 LOC103836205 LOC103851676 LOC103840256 LOC103870456 LOC103841393 LOC103842776 LOC103867893 LOC103850404 LOC103871934 LOC103869483 LOC103829071 LOC103867580 LOC103863759 LOC103844819 LOC103830998 LOC103866828 LOC103862092 LOC103870346 LOC103864081 LOC103830688 LOC103863275
LOC103841342 LOC103845472 LOC103835361 LOC103837551 LOC103859342 LOC103872250 LOC103852920 LOC103844797 LOC103828359 LOC103866732 LOC103870565 LOC103859513 LOC103827590 LOC103873684 LOC103831264 LOC103850169 LOC103861667 LOC103832181 LOC103870878 LOC103833566 LOC103874109 LOC103859522 LOC103850845 LOC103843680 LOC103854589
LOC103867798 LOC103840421 LOC103859515 LOC103863917 LOC103870630 LOC103828167 LOC103835565 LOC103858847 LOC103828969 LOC103856547 LOC103833094 LOC103856812 LOC103838952 LOC103836249 LOC103865234 LOC103839356 LOC103869090 LOC103841649 LOC103830957 LOC103832690 LOC103851380 LOC103838834 LOC103862613 LOC103834010 LOC103836939
LOC103835137 LOC103837664 LOC103850905 LOC103832068 LOC103857914 LOC103828714 LOC103862493 LOC103860827 LOC103869460 LOC103861509 LOC103838780 LOC103874050 LOC103842008 LOC103857024 LOC103859984 LOC103834978 LOC103850399 LOC103842510 LOC103833869 LOC103837734 LOC103867932 LOC103829559 LOC103843200 LOC103866566 LOC103837098
LOC103831348 LOC103837697 LOC103830103 LOC103868947 LOC103855745 LOC103848817 LOC103828231 LOC103864321 LOC103862099 LOC103831833 LOC103835718 LOC103859240 LOC103868183 LOC103855786 LOC103871031 LOC103844956 LOC103840076 LOC103850495 LOC103842007 LOC103850341 LOC103840172 LOC103841848 LOC103853390 LOC103871099 LOC103859926
TRNAS-CGA LOC103870103 LOC103842055 LOC103829162 LOC103853402 LOC103871608 MIR5716 LOC103860352 LOC103865239 LOC103859967 LOC103847052 LOC103862524 LOC103856767 LOC103874941 LOC103873770 LOC103856499 LOC103836148 LOC103871101 LOC103845001 LOC103871150 LOC103854057 LOC103857075 LOC103837881 LOC103845243 LOC103875283
LOC103827520 LOC103864551 LOC103843926 LOC103854867 LOC103855785 LOC103837447 LOC103858020 LOC103840248 LOC103836687 LOC103863524 LOC103831062 LOC103828822 LOC103855851 LOC103855355 LOC103864034 LOC103841559 LOC103859362 LOC103839464 LOC103847343 LOC103873304 LOC103849374 LOC103837889 LOC103837727 LOC103847038 LOC103853172
LOC103874705 LOC103847368 LOC103831323 LOC103842354 LOC103830508 LOC103865720 LOC103851709 LOC103832553 LOC103833309 LOC103832624 LOC103830999 LOC103842157 LOC103852068 LOC103843684 LOC103870992 LOC103830876 LOC103871974 LOC103870813 LOC103836598 LOC103852202 LOC103873351 LOC103873093 LOC103865433 LOC103839575 LOC103875067
LOC103871699 LOC103873066 LOC103853129 LOC103844159 LOC103839756 LOC103843171 LOC103849368 LOC103875311 LOC103871023 LOC103861369 LOC103874599 LOC103829990 LOC103840179 LOC103868234 LOC103862025 LOC103850413 LOC103865978 LOC103850392 LOC103874817 LOC103871104 LOC103859956 LOC103845495 LOC103842242 LOC103844271 LOC103856953
